# One carbon pool by folate - Limnospira fusiformis
KEGG pathway lfs00670
Organism: Limnospira fusiformis (Prokaryotes > Bacteria > Cyanobacteriota > Limnospira)
The steps and any description are KEGG's general ones. This genome's genes are matched to them by orthology.
Class: Metabolism > Metabolism of cofactors and vitamins

C1-unit interconversion, prokaryotes (module M00140, partly present)
1) Tetrahydrofolate <=> 5,10-Methylenetetrahydrofolate. 5,10-Methylenetetrahydrofolate + Glycine + H2O <=> Tetrahydrofolate + L-Serine (R00945, EC 2.1.2.1). Catalysed by glycine hydroxymethyltransferase: HFV01_06625, HFV01_13365.
2) 5,10-Methylenetetrahydrofolate <=> 5,10-Methenyltetrahydrofolate. 5,10-Methylenetetrahydrofolate + NADP+ <=> 5,10-Methenyltetrahydrofolate + NADPH (R01220, EC 1.5.1.5). Catalysed by methylenetetrahydrofolate dehydrogenase (NADP+) / methenyltetrahydrofolate cyclohydrolase: folD (HFV01_16790).
3) 5,10-Methenyltetrahydrofolate <=> 10-Formyltetrahydrofolate. 5,10-Methenyltetrahydrofolate + H2O <=> 10-Formyltetrahydrofolate + H+ (R01655, EC 3.5.4.9). Catalysed by methylenetetrahydrofolate dehydrogenase (NADP+) / methenyltetrahydrofolate cyclohydrolase: folD.
4) 10-Formyltetrahydrofolate <=> Tetrahydrofolate. Reaction R00943. No gene is listed for this step.

Further reactions
  5-Methyltetrahydrofolate <=> Tetrahydrofolate. 5-Methyltetrahydrofolate + L-Homocysteine <=> Tetrahydrofolate + L-Methionine (R00946, EC 2.1.1.13). Catalysed by 5-methyltetrahydrofolate--homocysteine methyltransferase: metH (HFV01_03110).
  Tetrahydrofolate <=> 5,10-Methylenetetrahydrofolate. [Protein]-S8-aminomethyldihydrolipoyllysine + Tetrahydrofolate <=> Dihydrolipoylprotein + 5,10-Methylenetetrahydrofolate + Ammonia (R04125, EC 2.1.2.10). Catalysed by glycine cleavage system T protein (aminomethyltransferase): gcvT (HFV01_25610).
  5,10-Methylenetetrahydrofolate <=> Tetrahydrofolate. 5,10-Methylenetetrahydrofolate + dUMP + NADPH + H+ <=> Tetrahydrofolate + dTMP + NADP+ (R06613, EC 2.1.1.148). Catalysed by thymidylate synthase (FAD): HFV01_25565.
  5,10-Methylenetetrahydrofolate => 5-Methyltetrahydrofolate. 5-Methyltetrahydrofolate + NAD+ <=> 5,10-Methylenetetrahydrofolate + NADH + H+ (R07168, EC 1.5.1.54). Catalysed by methylenetetrahydrofolate reductase (NADH): HFV01_06175.
  5,10-Methenyltetrahydrofolate => Folinic acid. Folinic acid <=> 5,10-Methenyltetrahydrofolate + H2O (R02300, EC 2.1.2.10). Catalysed by glycine cleavage system T protein (aminomethyltransferase): gcvT.
  Folinic acid => 5,10-Methenyltetrahydrofolate. ATP + Folinic acid + H+ <=> ADP + Orthophosphate + 5,10-Methenyltetrahydrofolate (R02301, EC 6.3.3.2). Catalysed by 5-formyltetrahydrofolate cyclo-ligase: HFV01_19385.
  5,10-Methenyltetrahydrofolate => Tetrahydrofolate. 5'-Phosphoribosylglycinamide + 5,10-Methenyltetrahydrofolate + H2O <=> 5'-Phosphoribosyl-N-formylglycinamide + Tetrahydrofolate (R04326, EC 2.1.2.2). Catalysed by phosphoribosylglycinamide formyltransferase 1: HFV01_27105.
  10-Formyltetrahydrofolate => Tetrahydrofolate. 10-Formyltetrahydrofolate + H2O <=> Formate + Tetrahydrofolate (R00944, EC 3.5.1.10). Catalysed by formyltetrahydrofolate deformylase: purU (HFV01_16425).
  10-Formyltetrahydrofolate => Tetrahydrofolate. L-Methionyl-tRNA + 10-Formyltetrahydrofolate <=> Tetrahydrofolate + N-Formylmethionyl-tRNA (R03940, EC 2.1.2.9). Catalysed by methionyl-tRNA formyltransferase: HFV01_19195.
  10-Formyltetrahydrofolate <=> Tetrahydrofolate. 10-Formyltetrahydrofolate + 5'-Phosphoribosylglycinamide <=> Tetrahydrofolate + 5'-Phosphoribosyl-N-formylglycinamide (R04325, EC 2.1.2.2). Catalysed by phosphoribosylglycinamide formyltransferase 1: HFV01_27105.
  10-Formyltetrahydrofolate <=> Tetrahydrofolate. 10-Formyltetrahydrofolate + 1-(5'-Phosphoribosyl)-5-amino-4-imidazolecarboxamide <=> Tetrahydrofolate + 1-(5'-Phosphoribosyl)-5-formamido-4-imidazolecarboxamide (R04560, EC 2.1.2.3). Catalysed by phosphoribosylaminoimidazolecarboxamide formyltransferase / IMP cyclohydrolase: purH (HFV01_22695).

Modules complete in this genome
  Glycine cleavage system (M00621)
